One subsystem of Gut microbiome atlas model msp_0121, a genome-scale metabolic model of Oscillibacter sp. CAG:241 62 21 (metagenomic species pangenome msp_0121): 6 reactions.
The model file names no subsystems; reactions are grouped by the subsystem or pathway that their identifiers have in BiGG, VMH, KEGG or MetaCyc, so a group may be only a fragment of its pathway.

1. N-Formylanthranilate amidohydrolase, EC 3.5.1.9
   H2O + Formylanthranilate <-> Formate + H+ + Anthranilate  (cytosol)

2. N-Formyl-L-kynurenine amidohydrolase, EC 3.5.1.9
   H2O + N-Formylkynurenine <-> Formate + H+ + L-Kynurenine  (cytosol)

3. Aryl-formylamine amidohydrolase, EC 3.5.1.9
   H2O + 5-Hydroxy-N-formylkynurenine <-> Formate + H+ + 5-Hydroxykynurenine  (cytosol)

4. Indole-3-acetaldehyde:NAD+ oxidoreductase, EC 1.2.1.3
   H2O + NAD + Indoleacetaldehyde -> NADH + 2 H+ + Indoleacetate  (cytosol)

5. Indole-3-acetamide amidohydrolase, EC 3.5.1.4
   H2O + Indole-3-acetamide -> NH3 + Indoleacetate  (cytosol)

6. 5-Hydroxyindoleacetaldehyde:NAD+ oxidoreductase, EC 1.2.1.3
   H2O + NAD + 5-Hydroxyindoleacetaldehyde -> NADH + 2 H+ + 5-Hydroxyindoleacetate  (cytosol)

Subsystem: Tryptophan metabolism